Pathway: Pentose phosphate pathway - Nitrosomonas ureae
KEGG pathway nur00030
Organism: Nitrosomonas ureae (Prokaryotes > Bacteria > Betaproteobacteria > Nitrosomonas)
Derived from the reference map by orthology, which does not show that the pathway is active here.
Class: Metabolism > Carbohydrate metabolism

Pentose phosphate pathway (Pentose phosphate cycle) (module M00004, partly present)
Step 1: beta-D-Glucose 6-phosphate => D-Glucono-1,5-lactone 6-phosphate. Reaction R02736 or R10907. No gene is listed for this step.
Step 2: D-Glucono-1,5-lactone 6-phosphate => 6-Phospho-D-gluconate. D-Glucono-1,5-lactone 6-phosphate + H2O <=> 6-Phospho-D-gluconate (R02035, EC 3.1.1.31). Catalysed by 6-phosphogluconolactonase: ATY38_02255.
Step 3: 6-Phospho-D-gluconate => D-Ribulose 5-phosphate. Reaction R01528 or R10221. No gene is listed for this step.
Step 4: D-Ribulose 5-phosphate <=> D-Xylulose 5-phosphate (R01529, EC 5.1.3.1). Catalysed by ribulose-phosphate 3-epimerase: ATY38_03130.
Step 5: From the product of step 3: D-Ribulose 5-phosphate <=> D-Ribose 5-phosphate. D-Ribose 5-phosphate <=> D-Ribulose 5-phosphate (R01056, EC 5.3.1.6). Catalysed by ribose 5-phosphate isomerase A: ATY38_05140.
Step 6: D-Ribose 5-phosphate + D-Xylulose 5-phosphate <=> Sedoheptulose 7-phosphate + D-Glyceraldehyde 3-phosphate. Sedoheptulose 7-phosphate + D-Glyceraldehyde 3-phosphate <=> D-Ribose 5-phosphate + D-Xylulose 5-phosphate (R01641, EC 2.2.1.1). Catalysed by transketolase: ATY38_05165.
Step 7: Sedoheptulose 7-phosphate + D-Glyceraldehyde 3-phosphate <=> D-Erythrose 4-phosphate + D-Fructose 6-phosphate. Reaction R08575. No gene is listed for this step.
Step 8: D-Erythrose 4-phosphate + D-Xylulose 5-phosphate <=> D-Fructose 6-phosphate + D-Glyceraldehyde 3-phosphate. D-Fructose 6-phosphate + D-Glyceraldehyde 3-phosphate <=> D-Erythrose 4-phosphate + D-Xylulose 5-phosphate (R01067, EC 2.2.1.1). Catalysed by transketolase: ATY38_05165.
Step 9: D-Fructose 6-phosphate <=> alpha-D-Glucose 6-phosphate. alpha-D-Glucose 6-phosphate <=> D-Fructose 6-phosphate (R13199, EC 5.3.1.9). Catalysed by glucose-6-phosphate isomerase: pgi (ATY38_06570).
Step 10: alpha-D-Glucose 6-phosphate <=> beta-D-Glucose 6-phosphate (R02739, EC 5.3.1.9). Catalysed by glucose-6-phosphate isomerase: pgi.

Formaldehyde assimilation, ribulose monophosphate pathway (module M00345, partly present)
Step 1: D-Ribulose 5-phosphate + Formaldehyde <=> D-arabino-Hex-3-ulose 6-phosphate. Reaction R05338. No gene is listed for this step.
Step 2: D-arabino-Hex-3-ulose 6-phosphate <=> D-Fructose 6-phosphate. Reaction R05339. No gene is listed for this step.
Step 3: D-Fructose 6-phosphate => D-Fructose 1,6-bisphosphate. ATP + D-Fructose 6-phosphate <=> ADP + D-Fructose 1,6-bisphosphate (R00756, EC 2.7.1.11). Catalysed by ATP-dependent phosphofructokinase / diphosphate-dependent phosphofructokinase: ATY38_05785.
Step 4: D-Fructose 1,6-bisphosphate <=> D-Glyceraldehyde 3-phosphate. D-Fructose 1,6-bisphosphate <=> Glycerone phosphate + D-Glyceraldehyde 3-phosphate (R01068, EC 4.1.2.13). Catalysed by fructose-bisphosphate aldolase, class II: ATY38_05145, ATY38_05740; fructose-bisphosphate aldolase, class I: ATY38_11460.

Further reactions
- D-Ribose 5-phosphate <=> 5-Phospho-alpha-D-ribose 1-diphosphate. ATP + D-Ribose 5-phosphate <=> AMP + 5-Phospho-alpha-D-ribose 1-diphosphate (R01049, EC 2.7.6.1). Catalysed by ribose-phosphate pyrophosphokinase: ATY38_04500.
- D-Fructose 6-phosphate <=> D-Fructose 1,6-bisphosphate. Diphosphate + D-Fructose 6-phosphate <=> Orthophosphate + D-Fructose 1,6-bisphosphate (R00764, EC 2.7.1.90). Catalysed by ATP-dependent phosphofructokinase / diphosphate-dependent phosphofructokinase: ATY38_05785.
- alpha-D-Glucose 6-phosphate <=> beta-D-Fructose 6-phosphate (R02740, EC 5.3.1.9). Catalysed by glucose-6-phosphate isomerase: pgi.
- D-Glycerate => 2-Phospho-D-glycerate. D-Glycerate + ATP <=> 2-Phospho-D-glycerate + ADP (R08572, EC 2.7.1.165). Catalysed by glycerate 2-kinase: ATY38_02450.
- alpha-D-Ribose 1-phosphate <=> D-Ribose 5-phosphate (R01057, EC 5.4.2.2). Catalysed by phosphomannomutase / phosphoglucomutase: ATY38_00855.

Modules complete in this genome
- PRPP biosynthesis, ribose-5P => PRPP (M00005)
